A KEGG organism pathway
Organism: Niallia sp. Man26 (Prokaryotes > Bacteria > Bacilli > Niallia)
Projected from a reference pathway through KEGG orthologs, so not all of it need apply to this organism.
Only part of this genome's gene assignments is listed here.

[Reaction sequence 1 (genes listed for only part of it)]
Step 1: L-Glutamate => N-Acetyl-L-glutamate. Acetyl-CoA + L-Glutamate <=> CoA + N-Acetyl-L-glutamate (R00259, EC 2.3.1.1). Catalysed by glutamate N-acetyltransferase / amino-acid N-acetyltransferase: argJ (L8T27_004470).
Step 2: N-Acetyl-L-glutamate => N-Acetyl-L-glutamate 5-phosphate. ATP + N-Acetyl-L-glutamate <=> ADP + N-Acetyl-L-glutamate 5-phosphate (R02649, EC 2.7.2.8). Catalysed by acetylglutamate kinase: argB (L8T27_004475).
Step 3: N-Acetyl-L-glutamate 5-phosphate => N-Acetyl-L-glutamate 5-semialdehyde. N-Acetyl-L-glutamate 5-semialdehyde + Orthophosphate + NADP+ <=> N-Acetyl-L-glutamate 5-phosphate + NADPH + H+ (R03443, EC 1.2.1.38). Catalysed by N-acetyl-gamma-glutamyl-phosphate reductase: argC (L8T27_004465).
Step 4: N-Acetyl-L-glutamate 5-semialdehyde => N-Acetylornithine. Reaction R02283.
Step 5: N-Acetylornithine <=> L-Ornithine. N-Acetylornithine + L-Glutamate <=> L-Ornithine + N-Acetyl-L-glutamate (R02282, EC 2.3.1.35). Catalysed by glutamate N-acetyltransferase / amino-acid N-acetyltransferase: argJ.

[Reaction sequence 2 (genes listed for only part of it)]
Step 1: Ammonia => Carbamoyl phosphate. Reaction R00149.
Step 2: Carbamoyl phosphate + L-Ornithine => L-Citrulline. Carbamoyl phosphate + L-Ornithine <=> Orthophosphate + L-Citrulline (R01398, EC 2.1.3.3). Catalysed by ornithine carbamoyltransferase: argF (L8T27_004495).
Step 3: L-Citrulline + L-Aspartate => N-(L-Arginino)succinate. Reaction R01954.
Step 4: N-(L-Arginino)succinate => L-Arginine + Fumarate. N-(L-Arginino)succinate <=> Fumarate + L-Arginine (R01086, EC 4.3.2.1). Catalysed by argininosuccinate lyase: argH (L8T27_014815).
Step 5: L-Arginine => L-Ornithine + Urea. L-Arginine + H2O <=> L-Ornithine + Urea (R00551, EC 3.5.3.1). Catalysed by arginase: L8T27_024720.

[Further reactions]
  L-Glutamate <=> Ammonia. L-Glutamate + NADP+ + H2O <=> 2-Oxoglutarate + Ammonia + NADPH + H+ (R00248, EC 1.4.1.4). Catalysed by glutamate dehydrogenase (NADP+): gdhA (L8T27_008595).
  L-Glutamine => Ammonia. L-Glutamine + H2O <=> L-Glutamate + Ammonia (R00256, EC 3.5.1.2). Catalysed by glutaminase: glsA (L8T27_009735); phosphoribosylformylglycinamidine synthase subunit PurQ / glutaminase: purQ (L8T27_002020).
  Urea-1-carboxylate => CO2. Urea-1-carboxylate + H2O <=> 2 CO2 + 2 Ammonia (R00005, EC 3.5.1.54). Catalysed by allophanate hydrolase: atzF (L8T27_020260).
  2-Oxoglutarate => L-Glutamate. L-Aspartate + 2-Oxoglutarate <=> Oxaloacetate + L-Glutamate (R00355, EC 2.6.1.1). Catalysed by aspartate aminotransferase: L8T27_012345.

Name of this pathway: Arginine biosynthesis - Niallia sp. Man26
KEGG pathway nil00220
Class: Metabolism > Amino acid metabolism

[Modules complete in this genome]
  Ornithine biosynthesis, glutamate => ornithine (M00028)
